Glycerolipid metabolism in Actinotignum sanguinis
Subsystem of 1445614.3 (emmamglass/ProbioticsAndWomensHealth), a genome-scale metabolic model of Actinotignum sanguinis. It holds 6 reactions and 8 genes.
The model file names no subsystems; reactions are grouped by the subsystem or pathway that their identifiers have in BiGG, VMH, KEGG or MetaCyc, so a group may be only a fragment of its pathway.
The model names genes by KEGG entries, such as apr:Apre_0330. These are probably homologs, not this organism's own genes.

- 1,2-Diacyl-sn-glycerol + ATP <-> ADP + 1,2-diacyl-sn-glycerol 3-phosphate + H+ in the cytosol. ATP:1,2-diacylglycerol 3-phosphotransferase (EC 2.7.1.107), encoded by apr:Apre_0330.
- 2,3-Di-O-acyl-1-O-(6-O-alpha-D-galactosyl-beta-D-galactosyl)-D- glycerol + H2O <-> MGDG + alpha-D-Galactose in the cytosol. Digalactosyl-diacylglycerol galactohydrolase (EC 3.2.1.22), encoded by arca:HC352_02695 or gma:AciX8_2697.
- Glycerol-3-phosphate + H2O -> Glycerol + Phosphate in the cytosol. Sn-Glycerol-3-Phosphate Phosphohydrolase (EC 3.1.3.21), encoded by flh:EJ997_04070 or avu:BK816_05510.
- Glyceride + H2O <-> Carboxylic acid + H+ + Glycerol in the cytosol. Monoacylglycerol Acylhydrolase (EC 3.1.1.23, 3.1.1.79), encoded by hoh:Hoch_1698.
- Glycerone + ATP <-> ADP + H+ + Glycerone-phosphate in the cytosol. ATP:glycerone phosphotransferase (EC 2.7.1.29), encoded by bfa:Bfae_29810.
- UDP-glucose + 1,2-Diacyl-sn-glycerol <-> Glcbeta1->3acyl2Gro + UDP in the cytosol. UDPglucose:1,2-diacylglycerol 3-D-glucosyltransferase (EC 2.4.1.157, 2.4.1.336), encoded by noe:CLI64_05275.